A KEGG organism pathway
Organism: Staphylococcus warneri (Prokaryotes > Bacteria > Bacilli > Staphylococcus)
Genes are placed on KEGG's reference pathway by orthology. The organism may not use every step.

Interactions and regulation (reference wiring, genes placed by orthology):
  Key: -> activation, -| inhibition, => induced expression, =| repressed expression, --- binding, -+- dissociation, ..> indirect effect, -/- lost interaction, ... state change.
  Orthophosphate is linked to the complex of A284_06710 [pstB] + A284_06705 [pstA] + A284_06700 [pstC] + A284_06695 [pstS] (relation type not given)
  Orthophosphoric monoester is linked to the complex of A284_01060 [phnC] + A284_01065 [phnE]/A284_01070 [phnE] + A284_01055 [phnD]/A284_01895 [phnD] (relation type not given)
  Teichoic acid is linked to the complex of A284_04635 [tagH]/A284_10140 [tagH] + A284_04640 [tagG]/A284_10135 [tagG] (relation type not given)
  Hemine is linked to the complex of A284_02715 [hrtA] + A284_02710 [hrtB] (relation type not given)
  Spermidine/Putrescine is linked to the complex of A284_08335 [potA] + A284_08330 [potB] + A284_08325 [potC] + A284_08320 [potD] (relation type not given)
  Molybdate is linked to the complex of A284_03185 [modC] + A284_03180 [modB] + A284_03175 [modA] (relation type not given)
  L-Cystine is linked to the complex of A284_02385 [tcyC] + A284_02380 [tcyB] + A284_02375 [tcyA] (relation type not given)
  L-Cystine is linked to the complex of A284_03140 [tcyN] + A284_03125 [tcyM] + A284_03130 [tcyL] + A284_03135 [tcyK] (relation type not given)
  Bacitracin is linked to the complex of A284_11600 [bceA] + A284_11605 [bceB] (relation type not given)
  L-Arginine/L-Lysine/L-Histidine is linked to the complex of A284_04695 [artQ] + A284_04705 [artR] (relation type not given)
  Betaine/Choline/L-Proline is linked to A284_01145 [proX] (relation type not given)
  Betaine/Choline/L-Proline is linked to the complex of A284_02220 [opuA]/A284_09705 [opuA] + A284_02225 [opuBD]/A284_02235 [opuBD] + A284_02230 [opuC]/A284_09700 [opuC] (relation type not given)
  Bacitracin is linked to the complex of A284_01270 [braD] + A284_01275 [braE] (relation type not given)
  Colistin sulfate/Polymyxin B is linked to the complex of A284_10030 [vraF] + A284_10025 [vraG] (relation type not given)
  D-Methionine is linked to the complex of A284_09195 [metN] + A284_09190 [metI] + A284_09185 [metQ] (relation type not given)
  Oligopeptide is linked to the complex of A284_08805 [oppF] + A284_08810 [oppD] + A284_08815 [oppC] + A284_08820 [oppB] (relation type not given)
  Nickel(2+) is linked to the complex of A284_00445 [nikE] + A284_00440 [nikD] + A284_00435 [nikC] + A284_00430 [nikB] + A284_00425 [nikA] (relation type not given)
  Fe(III)dicitrate is linked to the complex of A284_03600 [fecB] + A284_03605 [fecC] + A284_03610 [fecD] (relation type not given)
  Manganese is linked to the complex of A284_10160 [mntA] + A284_10165 [mntB] + A284_10170 [mntC] (relation type not given)
  Zinc cation is linked to the complex of A284_05935 [znuC] + A284_05940 [znuB] + A284_02405 [znuA] (relation type not given)
  Biotin is linked to A284_03160 [bioY] (relation type not given)
  Biotin is linked to the complex of A284_03465 [ecfT]/A284_08450 [ecfT] + cbiO + A284_03160 [bioY] (relation type not given)

Genes:
  A284_03175: molybdate ABC transporter periplasmic molybdate-binding protein [K02020]
  A284_03180: molybdenum ABC transporter permease [K02018]
  A284_03185: Molybdenum transport ATP-binding protein modC [K02017; EC 7.3.2.5]
  A284_08320: spermidine/putrescine ABC transporter spermidine/putrescine-binding protein [K11069]
  A284_08325: putative ABC transport system permease [K11070]
  A284_08330: putative ABC transport system permease [K11071]
  A284_08335: spermidine/putrescine import ATP-binding protein potA [K11072; EC 7.6.2.11]
  A284_01145: hypothetical protein [K02002]
  A284_02230: amino acid ABC transporter amino acid-binding protein [K05845]
  A284_09700: ABC transporter permease [K05845]
  A284_02225: amino acid ABC transporter permease [K05846]
  A284_02235: opuCD protein [K05846]
  A284_02220: glycine betaine/carnitine/choline ABC transporter [K05847; EC 7.6.2.9]
  A284_09705: choline transport ATP-binding protein [K05847; EC 7.6.2.9]
  A284_00360: D-ribose pyranase [K06726; EC 5.4.99.62]
  A284_06695: phosphate-binding lipoprotein [K02040]
  A284_06700: ABC transporter permease [K02037]
  A284_06705: phosphate ABC transporter permease [K02038]
  A284_06710: phosphate transporter ATP-binding protein [K02036; EC 7.3.2.1]
  A284_01055: transport protein [K02044]
  A284_01895: hypothetical protein [K02044]
  A284_01065: phosphonate ABC transporter permease [K02042]
  A284_01070: phosphonate ABC transporter permease [K02042]
  A284_01060: phosphonate/organophosphate ester transporter subunit [K02041; EC 7.3.2.2]
  A284_02375: ABC transporter periplasmic amino acid-binding protein [K02424]
  A284_02380: Cystine transport system permease protein [K10009]
  A284_02385: ABC transporter ATP-binding protein [K10010; EC 7.4.2.1]
  A284_03135: amino acid ABC transporter substrate-binding protein [K16957]
  A284_03130: amino acid ABC transporter permease [K16958]
  A284_03125: amino acid ABC transporter permease [K16959]
  A284_03140: polar amino acid ABC transporter ATPase [K16960; EC 7.4.2.1]
  A284_04695: amino acid ABC transporter substrate-binding protein [K17077]
  A284_04705: glutamate ABC transporter ATP-binding protein [K23060; EC 7.4.2.1]
  A284_09185: hypothetical protein [K02073]
  A284_09190: hypothetical protein [K02072]
  A284_09195: ABC transporter ATP-binding protein [K02071]
  A284_08820: putative oligopeptide transport system permease [K15581]
  A284_08815: oligopeptide ABC transporter permease [K15582]
  A284_08810: oligopeptide ABC transporter ATP-binding protein [K15583]
  A284_08805: ABC transporter family protein [K10823]
  A284_00425: oligopeptide transporter putative substrate binding domain protein [K15584]
  A284_00430: oligopeptide transporter putative membrane permease [K15585]
  A284_00435: peptide ABC transporter permease [K15586]
  A284_00440: ABC superfamily ATP binding cassette transporter, ABC protein [K15587; EC 7.2.2.11]
  A284_00445: oligopeptide transporter putative ATPase domain protein [K10824; EC 7.2.2.11]
  A284_03600: hypothetical protein [K23181]
  A284_03610: hypothetical protein [K23182]
  A284_03605: iron ABC transporter permease [K23183]
  A284_10170: ABC transporter substrate-binding protein [K19975]
  A284_10165: AfeD [K19976]
  A284_10160: ABC transporter ATP-binding protein [K19973; EC 7.2.2.5]
  A284_02405: ABC transporter substrate-binding protein [K09815]
  A284_05940: ABC transporter permease [K09816]
  A284_05935: ABC transporter ATP-binding protein [K09817; EC 7.2.2.20]
  A284_03160: BioY family protein [K03523]
  A284_03465: Transmembrane component of general energizing module of ECF transporters [K16785]
  A284_08450: transmembrane component YkoC of energizing module of thiamin-regulated ECF transporter for hydroxymethylPyrimidine [K16785]
  cbiO (A284_03455): cobalt transporter ATP-binding subunit [K16786; EC 7.-.-.-]
  cbiO (A284_03460): cobalt transporter ATP-binding subunit [K16787; EC 7.-.-.-]
  A284_04640: hypothetical protein [K09692]
  A284_10135: tagG protein, teichoic acid ABC transporter protein [K09692]
  A284_04635: ABC superfamily ATP binding cassette transporter, ABC protein [K09693; EC 7.5.2.4]
  A284_10140: teichoic acids export protein ATP-binding subunit [K09693; EC 7.5.2.4]
  A284_02710: Putative hemin transport system permease protein hrtB [K09813]
  A284_02715: putative ABC transporter ATP-binding protein [K09814; EC 7.6.2.-]
  A284_11605: ABC transporter permease [K11632]
  A284_11600: ABC transporter ATP-binding protein VraD [K11631]
  A284_01275: ABC transporter ATP-binding protein [K19084]
  A284_01270: ABC transporter ATP-binding protein [K19083]
  A284_10025: ABC transporter permease [K19080]
  A284_10030: putative ABC transporter protein [K19079]
  A284_10110: ABC transporter permease/ATP-binding protein [K18104; EC 7.6.2.2]
  A284_09885: MsbA family ABC superfamily ATP binding cassette transporter, ABC protein [K16012]
  A284_09890: ABC transporter [K16013]

The pathway described above: ABC transporters - Staphylococcus warneri
KEGG pathway swa02010
Class: Environmental Information Processing > Membrane transport
